Upstream protein: Angpt1
Organism: Mus musculus (translated from human by orthology)
Modification: phosphorylation
Evidence: text mining, prediction, high-throughput screens or automatic expansion of pathway diagrams; not curated as such by hand; the effect may be indirect
Protein name: Angiopoietin-1

Proteins and sites reported downstream:
1. Foxo1: Ser253 [REACH, Sparser; PMID 27304216]
2. Hdac7: Ser155 [Sparser; PMID 22628435]; Ser178 [Sparser; PMID 22628435]; Ser344 [Sparser; PMID 22628435]; Ser359 [Sparser; PMID 22628435]; Ser479 [Sparser; PMID 22628435]; Ser486 [Sparser; PMID 22628435]
3. Jun: Ser63 [REACH; PMID 24308939]; Ser73 [REACH; PMID 24308939]
4. Map2k4: Ser78 [RLIMS-P, Sparser; PMID 16000309]
5. Nos3: Ser1176 [REACH, Sparser; PMID 19342700, 27033326]; Ser1178 [REACH]
6. Ptk2: Tyr397 [REACH; PMID 15692086]; Tyr428 [REACH; PMID 15692086]
7. Tek: Tyr990 [REACH]; Tyr1100 [Sparser; PMID 21858121]